Pathway: Cationic antimicrobial peptide (CAMP) resistance - Gluconobacter japonicus
KEGG pathway gjo01503
Organism: Gluconobacter japonicus (Prokaryotes > Bacteria > Alphaproteobacteria > Gluconobacter)
Projected from a reference pathway through KEGG orthologs, so not all of it need apply to this organism.
Only part of this genome's gene assignments is listed here.
Class: Human Diseases > Drug resistance: antimicrobial

[Interactions and regulation (reference wiring, genes placed by orthology)]
  lpxA activates KDO2-lipid A.

[Genes]
  lpxA (ACQW08_09200): UDP-N-acetylglucosamine acyltransferase [K00677; EC 2.3.1.129]
